A KEGG organism pathway
Organism: Chondrocystis sp. NIES-4102 (Prokaryotes > Bacteria > Cyanobacteriota > Chondrocystis)
Projected from a reference pathway through KEGG orthologs, so not all of it need apply to this organism.

[Reactions]
* Succinate semialdehyde => Succinate. Succinate semialdehyde + NAD+ + H2O <=> Succinate + NADH + H+ (R00713, EC 1.2.1.16). Catalysed by succinate-semialdehyde dehydrogenase / glutarate-semialdehyde dehydrogenase: NIES4102_20860.
* Succinate semialdehyde => Succinate. Succinate semialdehyde + NADP+ + H2O <=> Succinate + NADPH + H+ (R00714, EC 1.2.1.16, 1.2.1.79). Catalysed by succinate-semialdehyde dehydrogenase / glutarate-semialdehyde dehydrogenase: NIES4102_20860.
* Succinate <=> Fumarate. Quinone + Succinate <=> Hydroquinone + Fumarate (R02164, EC 1.3.5.1). Catalysed by succinate dehydrogenase flavoprotein subunit: sdhA (NIES4102_36100); succinate dehydrogenase iron-sulfur subunit: sdhB (NIES4102_22200); succinate dehydrogenase cytochrome b subunit: NIES4102_38660.
* Pyruvate => (S)-2-Acetolactate. (S)-2-Acetolactate + CO2 <=> 2 Pyruvate (R00226, EC 2.2.1.6). Catalysed by acetolactate synthase I/II/III large subunit: NIES4102_14100, ilvG (NIES4102_23580); acetolactate synthase I/III small subunit: ilvN (NIES4102_39180).

The pathway described above: Butanoate metabolism - Chondrocystis sp. NIES-4102
KEGG pathway chon00650
Class: Metabolism > Carbohydrate metabolism
